Organism: Sus scrofa

Inferred computationally, by protein orthology, from the curated human pathway; names of forms and residue numbers follow that pathway's proteins.

Steps:

(1) NGF homodimer binds to p75NTR
Equation: mature beta-NGF homodimer [extracellular region] + NGFR [plasma membrane] → mature NGF homodimer:p75NTR [plasma membrane]
Where:
  mature beta-NGF homodimer = complex of 2 NGF
  mature NGF homodimer:p75NTR = complex of mature beta-NGF homodimer, NGFR
References, PMID: 8120051, 15131306, 17196528
Leads on, in another pathway, to: p75NTR interacts with RIP2

Genes (2): NGF, NGFR

Name of the pathway: NFG and proNGF binds to p75NTR
Reactome R-SSC-205017; GO: neurotrophin TRK receptor signaling pathway (GO:0048011)

Part of: p75 NTR receptor-mediated signalling